Puromycin biosynthesis in Pseudomonas tohonis
Subsystem of 2725477.13 (emmamglass/ProbioticsAndWomensHealth), a genome-scale metabolic model of Pseudomonas tohonis. It holds 3 reactions and 2 genes.
The model file names no subsystems; reactions are grouped by the subsystem or pathway that their identifiers have in BiGG, VMH, KEGG or MetaCyc, so a group may be only a fragment of its pathway.

reaction | equation | compartment | EC | gene rule | PMID
rxn03943_c: rxn03943 | N-Acetyl-N6,N6,O-tridemethylpuromycin-5'-phosphate + S-Adenosyl-L-methionine → N-Acetyl-N6,O-didemethylpuromycin-5'-phosphate + S-Adenosyl-homocysteine + H+ | cytosol | 2.-.-.- | ag:CAA63163 | -
rxn03944_c: rxn03944 | S-Adenosyl-L-methionine + N-Acetyl-N6,O-didemethylpuromycin-5'-phosphate ⇌ N-Acetyl-O-demethylpuromycin-5'-phosphate + S-Adenosyl-homocysteine + H+ | cytosol | 2.-.-.- | ag:CAA63163 | -
rxn25582_c: R05677 | N-Acetylpuromycin + H2O ⇌ Puromycin + Acetate | cytosol | - | ag:CAA63158 | -